A KEGG organism pathway
Organism: Candidatus Annandia pinicola (Prokaryotes > Bacteria > Enterobacteria > Annandia)
Genes are placed on KEGG's reference pathway by orthology. The organism may not use every step.
Only part of this genome's gene assignments is listed here.

Genes
ligA (GFK87_00106): DNA ligase (NAD+) [K01972; EC 6.5.1.2]

The pathway described above: Nucleotide excision repair - Candidatus Annandia pinicola
KEGG pathway apin03420
Class: Genetic Information Processing > Replication and repair
